Organism: Beta vulgaris subsp. vulgaris
Source: MapMan bin assignment (MapMan store resource 534)

Genes assigned to this bin (1):
- bv1_017550_eitc

MapMan bin: Protein modification > glycosylation > N-linked glycosylation > dolichol-phosphate-linked oligosaccharide precursor assembly > alpha-1,6 mannosyltransferase (ALG12)
Identifier: 18.1.1.4.6
Parent bin: Protein modification > glycosylation > N-linked glycosylation > dolichol-phosphate-linked oligosaccharide precursor assembly
